Organism: Arthrobotrys flagrans. Proteins placed by automatic annotation (unreviewed entries).

Member: 4-hydroxybenzoate polyprenyltransferase (EC 2.5.1.39). Genes: DFL_009139 (A0A436ZQT2)
  an all-trans-polyprenyl diphosphate + 4-hydroxybenzoate = a 4-hydroxy-3-(all-trans-polyprenyl)benzoate + diphosphate [RHEA:44504]
Other members. Genes: DFL_002608 (A0A437AB93)

Pathway: terpenoid biosynthesis (secondary metabolite biosynthesis) in Arthrobotrys flagrans.
